Organism: Strongyloides ratti. Proteins placed by automatic annotation (unreviewed entries).

Sub-pathway: CTP from UDP
Step 2 of 2: CTP synthase (glutamine hydrolyzing) (EC 6.3.4.2). Genes: SRAE_2000353600 (A0A090LGH9), SRAE_X000051800 (A0A090LNA5), SRAE_X000051600 (A0A090LUC0), SRAE_X000051500 (A0A090N0S3)
  UTP + L-glutamine + ATP + H2O = CTP + L-glutamate + ADP + phosphate + 2 H(+) [RHEA:26426]

Pathway: CTP biosynthesis via de novo pathway (pyrimidine metabolism) in Strongyloides ratti.
